CLCF1
Organism: Gallus gallus

Receptors in cell-cell communication lists:
1. CNTFR (Ciliary neurotrophic factor receptor subunit alpha): listed by ConnectomeDB2025; inferred from the human pair; PMID 11285233, 11294841
2. IL6ST: listed by ConnectomeDB2025; inferred from the human pair; PMID 10966616, 11285233
3. LIFR: listed by ConnectomeDB2025; inferred from the human pair; PMID 10966616, 11285233
4. SORL1 (Sortilin-related receptor (Fragment)): listed by ConnectomeDB2025; inferred from the human pair; PMID 26858303